Solute transport > carrier-mediated transport > MFS superfamily > iron-regulated metal cation transporter (FPN)
Capsicum annuum, MapMan bin assignment (PLAZA 5.0)

Identifier: 24.2.2.13
Parent bin: Solute transport > carrier-mediated transport > MFS superfamily

Genes assigned to this bin (2):
- CAN.G955.1
- CAN.G1076.22
